pyridoxal 5'-phosphate salvage II (plants) in Desmarestia herbacea
Subsystem of 16bestgem Desmarestia herbacea MALE, a genome-scale metabolic model of Desmarestia herbacea. It holds 9 reactions and 11 genes.

1. pyridoxal-5'-phosphate phosphohydrolase
   pyridoxal 5'-phosphate + H2O → pyridoxal + phosphate  (cytosol)
   Genes: (D_herbacea_M_contig276_7493_1) or (D_herbacea_M_contig3_8069_1) or (D_herbacea_M_contig19_4456_1 and D_herbacea_M_contig3_8069_1)

2. Pyridoxine:NADP+ 4-oxidoreductase
   NADP+ + pyridoxine ⇌ H+ + NADPH + pyridoxal  (cytosol)
   Genes: (D_herbacea_M_contig80_15082_1) or (D_herbacea_M_contig39_9957_1)

3. ATP:pyridoxal 5'-phosphotransferase
   pyridoxal + ATP → pyridoxal 5'-phosphate + H+ + ADP  (cytosol)
   Genes: D_herbacea_M_contig134_2186_1

4. Pyridoxamine-5'-phosphate:oxygen oxidoreductase (deaminating)
   dioxygen + H2O + pyridoxamine 5'-phosphate → pyridoxal 5'-phosphate + ammonium + hydrogen peroxide  (cytosol)
   Genes: (D_herbacea_M_contig468_11311_1) or (D_herbacea_M_contig48_11535_1) or (D_herbacea_M_contig125_1748_1) or (D_herbacea_M_contig132_2086_1) or (D_herbacea_M_contig14_2353_1) or (D_herbacea_M_contig125_1748_1 and D_herbacea_M_contig48_11535_1)

5. ATP:pyridoxal 5'-phosphotransferase
   ATP + pyridoxine → H+ + ADP + pyridoxine 5'-phosphate  (cytosol)
   Genes: D_herbacea_M_contig134_2186_1

6. Pyridoxine 5-phosphate:oxygen oxidoreductase (deaminating)
   dioxygen + pyridoxine 5'-phosphate → hydrogen peroxide + pyridoxal 5'-phosphate  (cytosol)
   Genes: (D_herbacea_M_contig48_11535_1) or (D_herbacea_M_contig468_11311_1) or (D_herbacea_M_contig14_2353_1) or (D_herbacea_M_contig125_1748_1) or (D_herbacea_M_contig132_2086_1) or (D_herbacea_M_contig125_1748_1 and D_herbacea_M_contig48_11535_1)

7. pyridoxine-5'-phosphate phosphohydrolase
   pyridoxine 5'-phosphate + H2O → pyridoxine + phosphate  (cytosol)
   Genes: (D_herbacea_M_contig276_7493_1) or (D_herbacea_M_contig19_4456_1 and D_herbacea_M_contig3_8069_1) or (D_herbacea_M_contig3_8069_1)

8. ATP:pyridoxal 5'-phosphotransferase
   ATP + pyridoxamine → H+ + ADP + pyridoxamine 5'-phosphate  (cytosol)
   Genes: D_herbacea_M_contig134_2186_1

9. pyridoxamine-5'-phosphate phosphohydrolase
   pyridoxamine 5'-phosphate + H2O → pyridoxamine + phosphate  (cytosol)
   Genes: (D_herbacea_M_contig276_7493_1) or (D_herbacea_M_contig19_4456_1 and D_herbacea_M_contig3_8069_1) or (D_herbacea_M_contig3_8069_1)